Pathway: Pentose phosphate pathway - Tetragenococcus halophilus NBRC 12172
KEGG pathway thl00030
Organism: Tetragenococcus halophilus NBRC 12172 (Prokaryotes > Bacteria > Bacilli > Tetragenococcus)
Projected from a reference pathway through KEGG orthologs, so not all of it need apply to this organism.
Class: Metabolism > Carbohydrate metabolism

The pentose phosphate pathway is a process of glucose turnover that produces NADPH as reducing equivalents and pentoses as essential parts of nucleotides. There are two different phases in the pathway. One is irreversible oxidative phase in which glucose-6P is converted to ribulose-5P by oxidative decarboxylation, and NADPH is generated. The other is reversible non-oxidative phase in which phosphorylated sugars are interconverted to generate xylulose-5P, ribulose-5P, and ribose-5P. Phosphoribosyl pyrophosphate (PRPP) formed from ribose-5P is an activated compound used in the biosynthesis of histidine and purine/pyrimidine nucleotides. This pathway map also shows the Entner-Doudoroff pathway where 6-P-gluconate is dehydrated and then cleaved into pyruvate and glyceraldehyde-3P.

## Pentose phosphate pathway, oxidative phase, glucose-6P => ribulose-5P (module M00006, complete in this genome)
1. beta-D-Glucose 6-phosphate => D-Glucono-1,5-lactone 6-phosphate. beta-D-Glucose 6-phosphate + NADP+ <=> D-Glucono-1,5-lactone 6-phosphate + NADPH + H+ (R02736, EC 1.1.1.363, 1.1.1.49). Catalysed by glucose-6-phosphate 1-dehydrogenase: zwf (TEH_07670). Alternatively: beta-D-Glucose 6-phosphate + NAD+ <=> D-Glucono-1,5-lactone 6-phosphate + NADH + H+ (R10907, EC 1.1.1.363). Catalysed by glucose-6-phosphate 1-dehydrogenase: zwf.
2. D-Glucono-1,5-lactone 6-phosphate => 6-Phospho-D-gluconate. D-Glucono-1,5-lactone 6-phosphate + H2O <=> 6-Phospho-D-gluconate (R02035, EC 3.1.1.31). Catalysed by 6-phosphogluconolactonase: pgl (TEH_05550).
3. 6-Phospho-D-gluconate => D-Ribulose 5-phosphate. 6-Phospho-D-gluconate + NADP+ <=> D-Ribulose 5-phosphate + CO2 + NADPH + H+ (R01528, EC 1.1.1.44). Catalysed by 6-phosphogluconate dehydrogenase: gnd (TEH_09040), TEH_20700. Alternatively: 6-Phospho-D-gluconate + NAD+ <=> D-Ribulose 5-phosphate + CO2 + NADH + H+ (R10221, EC 1.1.1.343). Catalysed by 6-phosphogluconate dehydrogenase: gnd, TEH_20700.

## Pentose phosphate pathway (Pentose phosphate cycle) (module M00004, partly present)
1. beta-D-Glucose 6-phosphate => D-Glucono-1,5-lactone 6-phosphate. Reaction R02736 (zwf), as in step 1 of module M00006. Alternatively: Reaction R10907 (zwf), as in step 1 of module M00006.
2. D-Glucono-1,5-lactone 6-phosphate => 6-Phospho-D-gluconate. Reaction R02035 (pgl), as in step 2 of module M00006.
3. 6-Phospho-D-gluconate => D-Ribulose 5-phosphate. Reaction R01528 (gnd, TEH_20700), as in step 3 of module M00006. Alternatively: Reaction R10221 (gnd, TEH_20700), as in step 3 of module M00006.
4. D-Ribulose 5-phosphate <=> D-Xylulose 5-phosphate (R01529, EC 5.1.3.1). Catalysed by ribulose-phosphate 3-epimerase: rpe (TEH_25150), TEH_20660.
5. From the product of step 3: D-Ribulose 5-phosphate <=> D-Ribose 5-phosphate. D-Ribose 5-phosphate <=> D-Ribulose 5-phosphate (R01056, EC 5.3.1.6). Catalysed by ribose 5-phosphate isomerase A: rpiA (TEH_22900).
6. D-Ribose 5-phosphate + D-Xylulose 5-phosphate <=> Sedoheptulose 7-phosphate + D-Glyceraldehyde 3-phosphate. Sedoheptulose 7-phosphate + D-Glyceraldehyde 3-phosphate <=> D-Ribose 5-phosphate + D-Xylulose 5-phosphate (R01641, EC 2.2.1.1). Catalysed by transketolase: tkt (TEH_04960), tkt (TEH_13450), tkt (TEH_11580), TEH_18870, TEH_18880.
7. Sedoheptulose 7-phosphate + D-Glyceraldehyde 3-phosphate <=> D-Erythrose 4-phosphate + D-Fructose 6-phosphate. Reaction R08575. No gene is listed for this step.
8. D-Erythrose 4-phosphate + D-Xylulose 5-phosphate <=> D-Fructose 6-phosphate + D-Glyceraldehyde 3-phosphate. D-Fructose 6-phosphate + D-Glyceraldehyde 3-phosphate <=> D-Erythrose 4-phosphate + D-Xylulose 5-phosphate (R01067, EC 2.2.1.1). Catalysed by transketolase: tkt, TEH_18870, TEH_18880.
9. D-Fructose 6-phosphate <=> alpha-D-Glucose 6-phosphate. alpha-D-Glucose 6-phosphate <=> D-Fructose 6-phosphate (R13199, EC 5.3.1.9). Catalysed by glucose-6-phosphate isomerase: pgi (TEH_08200).
10. alpha-D-Glucose 6-phosphate <=> beta-D-Glucose 6-phosphate (R02739, EC 5.3.1.9). Catalysed by glucose-6-phosphate isomerase: pgi.

## Formaldehyde assimilation, ribulose monophosphate pathway (module M00345, partly present)
1. D-Ribulose 5-phosphate + Formaldehyde <=> D-arabino-Hex-3-ulose 6-phosphate. Reaction R05338. No gene is listed for this step.
2. D-arabino-Hex-3-ulose 6-phosphate <=> D-Fructose 6-phosphate. Reaction R05339. No gene is listed for this step.
3. D-Fructose 6-phosphate => D-Fructose 1,6-bisphosphate. ATP + D-Fructose 6-phosphate <=> ADP + D-Fructose 1,6-bisphosphate (R00756, EC 2.7.1.11). Catalysed by 6-phosphofructokinase 1: pfk (TEH_08970).
4. D-Fructose 1,6-bisphosphate <=> D-Glyceraldehyde 3-phosphate. D-Fructose 1,6-bisphosphate <=> Glycerone phosphate + D-Glyceraldehyde 3-phosphate (R01068, EC 4.1.2.13). Catalysed by fructose-bisphosphate aldolase, class II: fba (TEH_09870), TEH_20860.

## Further reactions
* D-Ribose 5-phosphate <=> 5-Phospho-alpha-D-ribose 1-diphosphate. ATP + D-Ribose 5-phosphate <=> AMP + 5-Phospho-alpha-D-ribose 1-diphosphate (R01049, EC 2.7.6.1). Catalysed by ribose-phosphate pyrophosphokinase: prs (TEH_00490), prs (TEH_21380).
* D-Xylulose 5-phosphate => D-Glyceraldehyde 3-phosphate. D-Xylulose 5-phosphate + Orthophosphate <=> Acetyl phosphate + D-Glyceraldehyde 3-phosphate + H2O (R01621, EC 4.1.2.9). Catalysed by xylulose-5-phosphate/fructose-6-phosphate phosphoketolase: xfp (TEH_02690).
* D-Fructose 1,6-bisphosphate => D-Fructose 6-phosphate. D-Fructose 1,6-bisphosphate + H2O <=> D-Fructose 6-phosphate + Orthophosphate (R00762, EC 3.1.3.11). Catalysed by fructose-1,6-bisphosphatase III: fbp (TEH_00130).
* alpha-D-Glucose 6-phosphate <=> beta-D-Fructose 6-phosphate (R02740, EC 5.3.1.9). Catalysed by glucose-6-phosphate isomerase: pgi.
* D-Gluconic acid => 6-Phospho-D-gluconate. ATP + D-Gluconic acid <=> ADP + 6-Phospho-D-gluconate (R01737, EC 2.7.1.12). Catalysed by gluconokinase: gntK (TEH_05800).
* D-Ribose <=> D-Ribose 5-phosphate. ATP + D-Ribose <=> ADP + D-Ribose 5-phosphate (R01051, EC 2.7.1.15). Catalysed by ribokinase: rbsK (TEH_04720).
* alpha-D-Ribose 1-phosphate <=> D-Ribose 5-phosphate (R01057, EC 5.4.2.2, 5.4.2.7). Catalysed by phosphoglucomutase: pgm (TEH_17050); phosphopentomutase: deoB (TEH_05450).
* 2-Deoxy-D-ribose 1-phosphate <=> 2-Deoxy-D-ribose 5-phosphate (R02749, EC 5.4.2.7). Catalysed by phosphopentomutase: deoB.
* 2-Deoxy-D-ribose 5-phosphate <=> D-Glyceraldehyde 3-phosphate. 2-Deoxy-D-ribose 5-phosphate <=> D-Glyceraldehyde 3-phosphate + Acetaldehyde (R01066, EC 4.1.2.4). Catalysed by deoxyribose-phosphate aldolase: deoC (TEH_05440), deoC (TEH_23010), deoC (TEH_11630).
* Deoxyribose <=> 2-Deoxy-D-ribose 5-phosphate. 2-Deoxy-D-ribose 5-phosphate + ADP <=> Deoxyribose + ATP (R02750, EC 2.7.1.15). Catalysed by ribokinase: rbsK.

## Compounds on the reference map, across all species
Pyruvate; D-Glucose; D-Ribose 5-phosphate; D-Glyceraldehyde 3-phosphate; 5-Phospho-alpha-D-ribose 1-diphosphate; D-Ribose; 3-Phospho-D-glycerate; D-Glucono-1,5-lactone; D-Ribulose 5-phosphate; 2-Dehydro-3-deoxy-D-gluconate; beta-D-Glucose; D-Xylulose 5-phosphate; D-Gluconic acid; D-Glycerate; D-Erythrose 4-phosphate; 6-Phospho-D-gluconate; D-Glyceraldehyde; alpha-D-Ribose 1-phosphate; 2-Phospho-D-glycerate; alpha-D-Glucose 6-phosphate; 2-Deoxy-D-ribose 1-phosphate; 2-Deoxy-D-ribose 5-phosphate; D-Ribose 1,5-bisphosphate; beta-D-Glucose 6-phosphate; 6-Phospho-2-dehydro-D-gluconate; D-Glucono-1,5-lactone 6-phosphate; Deoxyribose; 2-Amino-2-deoxy-D-gluconate; 2-Dehydro-3-deoxy-6-phospho-D-gluconate; beta-D-Fructose 6-phosphate; beta-D-Fructose 1,6-bisphosphate; Sedoheptulose 7-phosphate; D-arabino-Hex-3-ulose 6-phosphate; 2-Keto-D-gluconic acid; D-Glucosaminate-6-phosphate

## Modules complete in this genome
* PRPP biosynthesis, ribose-5P => PRPP (M00005)
* Pentose phosphate pathway, oxidative phase, glucose-6P => ribulose-5P (M00006)
